1-deoxy-D-xylulose 5-phosphate biosynthesis in Clostridium liquoris

Class: Metabolic intermediate biosynthesis. Proteins placed by automatic annotation (unreviewed entries).

Sub-pathway: 1-deoxy-D-xylulose 5-phosphate from D-glyceraldehyde 3-phosphate and pyruvate
Step 1 of 1: 1-deoxy-D-xylulose-5-phosphate synthase (EC 2.2.1.7). Genes: dxs_2 (CLLI_13860, A0A2T0B4J4)
  D-glyceraldehyde 3-phosphate + pyruvate + H(+) = 1-deoxy-D-xylulose 5-phosphate + CO2 [RHEA:12605]
